IMP biosynthesis via de novo pathway in Kingdonia uniflora

Class: Purine metabolism. Proteins placed by automatic annotation (unreviewed entries).

Sub-pathway: N(1)-(5-phospho-D-ribosyl)glycinamide from 5-phospho-alpha-D-ribose 1-diphosphate
Step 1 of 2: amidophosphoribosyltransferase (EC 2.4.2.14). Genes: GIB67_042455 (A0A7J7M0T8), GIB67_040781 (A0A7J7P534)
  5-phospho-beta-D-ribosylamine + L-glutamate + diphosphate = 5-phospho-alpha-D-ribose 1-diphosphate + L-glutamine + H2O [RHEA:14905]
Step 2 of 2: phosphoribosylamine--glycine ligase (EC 6.3.4.13). Genes: GIB67_037380 (A0A7J7M8K6)
  5-phospho-beta-D-ribosylamine + glycine + ATP = N(1)-(5-phospho-beta-D-ribosyl)glycinamide + ADP + phosphate + H(+) [RHEA:17453]

Sub-pathway: N(2)-formyl-N(1)-(5-phospho-D-ribosyl)glycinamide from N(1)-(5-phospho-D-ribosyl)glycinamide (10-formyl THF route)
Step 1 of 1: phosphoribosylglycinamide formyltransferase 1 (EC 2.1.2.2). Genes: GIB67_032792 (A0A7J7MW90)
  N(1)-(5-phospho-beta-D-ribosyl)glycinamide + (6R)-10-formyltetrahydrofolate = N(2)-formyl-N(1)-(5-phospho-beta-D-ribosyl)glycinamide + (6S)-5,6,7,8-tetrahydrofolate + H(+) [RHEA:15053]

Sub-pathway: 5-amino-1-(5-phospho-D-ribosyl)imidazole from N(2)-formyl-N(1)-(5-phospho-D-ribosyl)glycinamide
Step 1 of 2: phosphoribosylformylglycinamidine synthase (EC 6.3.5.3). Genes: GIB67_012245 (A0A7J7M925)
  N(2)-formyl-N(1)-(5-phospho-beta-D-ribosyl)glycinamide + L-glutamine + ATP + H2O = 2-formamido-N(1)-(5-O-phospho-beta-D-ribosyl)acetamidine + L-glutamate + ADP + phosphate + H(+) [RHEA:17129]
Step 2 of 2: phosphoribosylformylglycinamidine cyclo-ligase (EC 6.3.3.1). Genes: GIB67_034699 (A0A7J7MLB7)
  2-formamido-N(1)-(5-O-phospho-beta-D-ribosyl)acetamidine + ATP = 5-amino-1-(5-phospho-beta-D-ribosyl)imidazole + ADP + phosphate + H(+) [RHEA:23032]

Sub-pathway: 5-amino-1-(5-phospho-D-ribosyl)imidazole-4-carboxylate from 5-amino-1-(5-phospho-D-ribosyl)imidazole (carboxylase route)
Step 1 of 1: phosphoribosylaminoimidazole carboxylase (EC 4.1.1.21). Genes: GIB67_023975 (A0A7J7LPN4)
  5-amino-1-(5-phospho-D-ribosyl)imidazole-4-carboxylate + H(+) = 5-amino-1-(5-phospho-beta-D-ribosyl)imidazole + CO2 [RHEA:10792]

Sub-pathway: 5-amino-1-(5-phospho-D-ribosyl)imidazole-4-carboxamide from 5-amino-1-(5-phospho-D-ribosyl)imidazole-4-carboxylate
Step 1 of 2: phosphoribosylaminoimidazolesuccinocarboxamide synthase (EC 6.3.2.6). Genes: GIB67_016482 (A0A7J7M895)
  5-amino-1-(5-phospho-D-ribosyl)imidazole-4-carboxylate + L-aspartate + ATP = (2S)-2-[5-amino-1-(5-phospho-beta-D-ribosyl)imidazole-4-carboxamido]succinate + ADP + phosphate + 2 H(+) [RHEA:22628]
Step 2 of 2: adenylosuccinate lyase (EC 4.3.2.2). Genes: GIB67_010604 (A0A7J7MB82)
  (2S)-2-[5-amino-1-(5-phospho-beta-D-ribosyl)imidazole-4-carboxamido]succinate = 5-amino-1-(5-phospho-beta-D-ribosyl)imidazole-4-carboxamide + fumarate [RHEA:23920]
  N(6)-(1,2-dicarboxyethyl)-AMP = fumarate + AMP [RHEA:16853]

Not placed at a step:
Other members. Genes: GIB67_016643 (A0A7J7MZC8), GIB67_012967 (A0A7J7NGD8), GIB67_018070 (A0A7J7NWH7)
